MapMan bin: RNA biosynthesis > RNA polymerase II-dependent transcription > transcription elongation > ELONGATOR transcription elongation complex > component ELP5
Species: Avicennia marina
Database: MapMan bin assignment (PLAZA 5.0)
Identifier: 15.3.5.2.5
Parent bin: RNA biosynthesis > RNA polymerase II-dependent transcription > transcription elongation > ELONGATOR transcription elongation complex

Genes assigned to this bin (1):
- MSTRG.17981
